Organism: Rattus norvegicus (translated from human by orthology)

Regulation collected from pathway and interaction resources:
- A6HJQ8 acts on [this gene product] [PhosphoPoint, SPIKE; PMID 14743216, 17145710]
- Signalling regulators without a cited paper, each activates [this gene product]: A0A8I6G5P0, Eif1, Eif1-ps8, Eif1a, Eif1ax, Eif5, Eif5b, Eif6, Rps6kb1 [Wang]
- Myc (Myc proto-oncogene protein) induces transcription of [this gene product] [ENCODE-proximal, IntAct, TFactS, DoRothEA confidence A; PMID 11085504, 14519204]
- Binding partners, no direction known: A0A0U1RVI9 [HINT, Wang; PMID 23636399, 25901680, 25957688, 26155016, 27665925, 28723557, 28732596, 29143818, 29875412, 31080011, 31160784, 32268098, 32680882, 32687489, 32744497, 32883864, 32908316, 32995777, 33009412, 33208940, 33289941, 33908345, 35489072, 35732735, 36259929, 36321656, 36951107, 37020024, 37733586, 37802027, 37992713, 38227611, 38287194, 38641729]; A0A8I6AKU4 [HPRD, SPIKE; PMID 14667819, 17145710]; A0A8I6G7P2 [HINT, Wang; PMID 23636399, 25901680, 25957688, 26155016, 27665925, 28723557, 28732596, 29143818, 29401259, 29875412, 31080011, 31160784, 32268098, 32680882, 32687489, 32744497, 32883864, 32908316, 32995777, 33009412, 33208940, 33289941, 33908345, 34516797, 35489072, 35732735, 36259929, 36321656, 36951107, 37020024, 37733586, 37802027, 37992713, 38227611, 38287194, 38641729]; D3ZT78 [HINT, Wang; PMID 23636399, 25901680, 25957688, 26155016, 27665925, 28723557, 28732596, 29143818, 29875412, 31080011, 31160784, 32268098, 32680882, 32687489, 32744497, 32883864, 32908316, 32995777, 33009412, 33208940, 33289941, 33908345, 35489072, 35732735, 36259929, 36321656, 36951107, 37020024, 37733586, 37802027, 37992713, 38227611, 38287194, 38641729]; Elf5 [HPRD, SPIKE; PMID 16189514, 16713569]; Ewsr1 [HPRD, SPIKE; PMID 16189514, 16713569]; LOC100359505 [HINT, Wang; PMID 23636399, 25901680, 25957688, 26155016, 27665925, 28723557, 28732596, 29143818, 29875412, 31080011, 31160784, 32268098, 32680882, 32687489, 32744497, 32883864, 32908316, 32995777, 33009412, 33208940, 33289941, 33908345, 35489072, 35732735, 36259929, 36321656, 36951107, 37020024, 37733586, 37802027, 37992713, 38227611, 38287194, 38641729]; Rps11 [HINT, Wang; PMID 23636399, 25901680, 25957688, 26155016, 27665925, 28723557, 28732596, 29143818, 29401259, 29875412, 31080011, 31160784, 32268098, 32680882, 32687489, 32744497, 32883864, 32908316, 32995777, 33009412, 33208940, 33289941, 33908345, 34516797, 35271311, 35489072, 35732735, 36259929, 36321656, 36951107, 37020024, 37733586, 37802027, 37992713, 38227611, 38287194, 38641729]; Rps13 [HINT, Wang; PMID 23636399, 25901680, 25957688, 26155016, 27665925, 28723557, 28732596, 29143818, 29401259, 29875412, 31080011, 31160784, 32268098, 32680882, 32687489, 32744497, 32883864, 32908316, 32995777, 33009412, 33208940, 33289941, 33908345, 34516797, 35489072, 35732735, 36259929, 36321656, 36951107, 37020024, 37733586, 37802027, 37992713, 38227611, 38287194, 38641729]; Rps13 [HINT, Wang; PMID 23636399, 25901680, 25957688, 26155016, 27665925, 28723557, 28732596, 29143818, 29401259, 29875412, 31080011, 31160784, 32268098, 32680882, 32687489, 32744497, 32883864, 32908316, 32995777, 33009412, 33208940, 33289941, 33908345, 34516797, 35489072, 35732735, 36259929, 36321656, 36951107, 37020024, 37733586, 37802027, 37992713, 38227611, 38287194, 38641729]; Rps2 [HINT, Wang; PMID 23636399, 25901680, 25957688, 26155016, 27665925, 28723557, 28732596, 29143818, 29875412, 31080011, 31160784, 32268098, 32680882, 32687489, 32744497, 32883864, 32908316, 32995777, 33009412, 33208940, 33289941, 33908345, 35489072, 35732735, 36259929, 36321656, 36951107, 37020024, 37733586, 37802027, 37992713, 38227611, 38287194, 38641729]; Rps21 [HINT, Wang; PMID 23636399, 25901680, 25957688, 26155016, 27665925, 28723557, 28732596, 29143818, 29875412, 31080011, 31160784, 32268098, 32680882, 32687489, 32744497, 32883864, 32908316, 32995777, 33009412, 33208940, 33289941, 33908345, 35489072, 35732735, 36259929, 36321656, 36951107, 37020024, 37733586, 37802027, 37992713, 38227611, 38287194, 38641729]; Rps21-ps1 [HINT, Wang; PMID 23636399, 25901680, 25957688, 26155016, 27665925, 28723557, 28732596, 29143818, 29875412, 31080011, 31160784, 32268098, 32680882, 32687489, 32744497, 32883864, 32908316, 32995777, 33009412, 33208940, 33289941, 33908345, 35489072, 35732735, 36259929, 36321656, 36951107, 37020024, 37733586, 37802027, 37992713, 38227611, 38287194, 38641729]; Rps23 [HINT, Wang; PMID 23636399, 25901680, 25957688, 26155016, 27665925, 28723557, 28732596, 29143818, 29401259, 29875412, 31080011, 31160784, 32268098, 32680882, 32687489, 32744497, 32883864, 32908316, 32995777, 33009412, 33208940, 33289941, 33908345, 34516797, 35489072, 35732735, 36259929, 36321656, 36951107, 37733586, 37802027, 37992713, 38227611, 38287194, 38641729]; Rps27 [HINT, Wang; PMID 23636399, 25901680, 25957688, 26155016, 27665925, 28723557, 28732596, 29143818, 29401259, 29875412, 31080011, 31160784, 32268098, 32680882, 32687489, 32744497, 32883864, 32908316, 32995777, 33009412, 33208940, 33289941, 33908345, 34516797, 35489072, 35732735, 36259929, 36321656, 36951107, 37020024, 37733586, 37802027, 37992713, 38227611, 38287194, 38641729]; Rps27l [HINT, Wang; PMID 23636399, 25901680, 25957688, 26155016, 27665925, 28723557, 28732596, 29143818, 29401259, 29875412, 31080011, 31160784, 32268098, 32680882, 32687489, 32744497, 32883864, 32908316, 32995777, 33009412, 33208940, 33289941, 33908345, 34516797, 35489072, 35732735, 36259929, 36321656, 36951107, 37020024, 37733586, 37802027, 37992713, 38227611, 38287194, 38641729]; Rps27l3 [HINT, Wang; PMID 23636399, 25901680, 25957688, 26155016, 27665925, 28723557, 28732596, 29143818, 29401259, 29875412, 31080011, 31160784, 32268098, 32680882, 32687489, 32744497, 32883864, 32908316, 32995777, 33009412, 33208940, 33289941, 33908345, 34516797, 35489072, 35732735, 36259929, 36321656, 36951107, 37020024, 37733586, 37802027, 37992713, 38227611, 38287194, 38641729]; Rps7 [HINT, Wang; PMID 23636399, 25901680, 25957688, 26155016, 27665925, 28723557, 28732596, 29143818, 29401259, 29875412, 31080011, 31160784, 32268098, 32680882, 32687489, 32744497, 32883864, 32908316, 32995777, 33009412, 33208940, 33289941, 33908345, 34516797, 35489072, 35732735, 36259929, 36321656, 36951107, 37020024, 37733586, 37802027, 37992713, 38227611, 38287194, 38641729]; Rps7-ps23 [HINT, Wang; PMID 23636399, 25901680, 25957688, 26155016, 27665925, 28723557, 28732596, 29143818, 29401259, 29875412, 31080011, 31160784, 32268098, 32680882, 32687489, 32744497, 32883864, 32908316, 32995777, 33009412, 33208940, 33289941, 33908345, 34516797, 35489072, 35732735, 36259929, 36321656, 36951107, 37020024, 37733586, 37802027, 37992713, 38227611, 38287194, 38641729]; Rps9 [HINT, Wang; PMID 23636399, 25901680, 25957688, 26155016, 27665925, 28723557, 28732596, 29143818, 29401259, 29875412, 31080011, 31160784, 32268098, 32680882, 32687489, 32744497, 32883864, 32908316, 32995777, 33009412, 33208940, 33289941, 33908345, 35489072, 35732735, 36259929, 36321656, 36951107, 37020024, 37733586, 37802027, 37992713, 38227611, 38287194, 38641729]

Target: Rps15a
Identifier: P62246
Protein name: Small ribosomal subunit protein uS8